EMBL GEMs Mannheimia haemolytica M42548: Alternate Carbon Metabolism
Organism: Mannheimia haemolytica M42548
87 reactions and 69 genes.
The model file names no subsystems; reactions are grouped by the subsystem or pathway that their identifiers have in BiGG, VMH, KEGG or MetaCyc, so a group may be only a fragment of its pathway.

- (S)-Propane-1,2-diol [extracellular space] <-> (S)-Propane-1,2-diol [cytosol]. S-Propane-1,2-diol facilitated transport, encoded by CKG22_RS13850.
- H+ + L-Lactaldehyde + NADH <-> (S)-Propane-1,2-diol + NAD+ in the cytosol. Lacaldehyde reductase (S-propane-1,2-diol forming) (EC 1.1.1.77), encoded by fucO.
- 5-Dehydro-D-gluconate + H+ + NADPH <-> D-Gluconate + NADP+ in the cytosol. 5-dehydro-D-gluconate reductase (EC 1.1.1.69), encoded by CKG22_RS00550.
- ATP + D-Gluconate -> 6-Phospho-D-gluconate + ADP + H+ in the cytosol. Gluconokinase (EC 2.7.1.12), encoded by CKG22_RS13385.
- D-Ribulose 5-phosphate <-> D-Arabinose 5-phosphate in the cytosol. Arabinose-5-phosphate isomerase (EC 5.3.1.13), encoded by CKG22_RS13950.
- 1,4-alpha-D-glucan -> Maltohexaose in the cytosol. Alpha-amylase, no gene assigned.
- Maltose + Maltohexaose -> D-Glucose + Maltoheptaose in the cytosol. Amylomaltase (maltohexaose) (EC 2.4.1.25), encoded by malQ.
- D-Glucose <-> D-Fructose in the cytosol. Xylose isomerase (EC 5.3.1.5), encoded by xylA.
- ATP + D-Fructose -> ADP + D-Fructose 6-phosphate + H+ in the cytosol. Hexokinase (D-fructose:ATP) (EC 2.7.1.4), encoded by CKG22_RS12460.
- D-Mannitol 1-phosphate + NAD+ <-> D-Fructose 6-phosphate + H+ + NADH in the cytosol. Mannitol-1-phosphate 5-dehydrogenase (EC 1.1.1.17), encoded by CKG22_RS13935.
- D-Mannose 6-phosphate <-> D-Fructose 6-phosphate in the cytosol. Mannose-6-phosphate isomerase (EC 5.3.1.8), no gene assigned.
- NAD+ + D-Sorbitol 6-phosphate <-> D-Fructose 6-phosphate + H+ + NADH in the cytosol. Sorbitol-6-phosphate dehydrogenase (EC 1.1.1.140), encoded by srlD.
- Maltoheptaose + Phosphate <-> D-Glucose 1-phosphate + Maltohexaose in the cytosol. Maltodextrin phosphorylase (maltoheptaose) (EC 2.4.1.1), encoded by malP.
- Maltopentaose + Phosphate <-> D-Glucose 1-phosphate + Maltotetraose in the cytosol. Maltodextrin phosphorylase (maltopentaose) (EC 2.4.1.1), encoded by malP.
- Maltohexaose + Phosphate <-> D-Glucose 1-phosphate + Maltopentaose in the cytosol. Maltodextrin phosphorylase (maltohexaose) (EC 2.4.1.1), encoded by malP.
- D-Glucose 1-phosphate <-> D-Glucose 6-phosphate in the cytosol. Phosphoglucomutase (EC 5.4.2.5), encoded by hxpB or CKG22_RS02740.
- Alpha-D-Galactose 1-phosphate + UDPglucose <-> D-Glucose 1-phosphate + UDPgalactose in the cytosol. UDPglucose--hexose-1-phosphate uridylyltransferase (EC 2.7.7.12), encoded by galT.
- UDPglucose <-> UDPgalactose in the cytosol. UDPglucose 4-epimerase (EC 5.1.3.2), encoded by galE.
- Maltose + Maltopentaose -> D-Glucose + Maltohexaose in the cytosol. Amylomaltase (maltopentaose) (EC 2.4.1.25), encoded by malQ.
- H2O + Maltohexaose -> D-Glucose + Maltopentaose in the cytosol. Maltodextrin glucosidase (maltohexaose) (EC 3.2.1.20), no gene assigned.
- H2O + Maltopentaose -> D-Glucose + Maltotetraose in the cytosol. Maltodextrin glucosidase (maltopentaose) (EC 3.2.1.74), no gene assigned.
- Maltose + Maltotetraose -> D-Glucose + Maltopentaose in the cytosol. Amylomaltase (maltotetraose) (EC 2.4.1.25), encoded by malQ.
- H2O + Maltotetraose -> D-Glucose + Maltotriose in the cytosol. Maltodextrin glucosidase (maltotetraose), no gene assigned.
- Maltose + Maltotriose -> D-Glucose + Maltotetraose in the cytosol. Amylomaltase (maltotriose) (EC 2.4.1.25), encoded by malQ.
- H2O + Maltotriose -> D-Glucose + Maltose in the cytosol. Maltodextrin glucosidase (maltotriose) (EC 3.2.1.20), no gene assigned.
- 1,4-alpha-D-glucan -> Maltohexaose in the periplasm. Alpha-amylase (periplasm), encoded by CKG22_RS03425.
- N-acetylmuramate 6-phosphate + H2O -> N-Acetyl-D-glucosamine 6-phosphate + D-Lactate in the cytosol. N-acetylmuramate 6-phosphate hydrolase (EC 4.2.1.126), encoded by WP_006251360.1.
- N-Acetyl-D-glucosamine 6-phosphate + H2O -> Acetate + D-Glucosamine 6-phosphate in the cytosol. N-acetylglucosamine-6-phosphate deacetylase (EC 3.5.1.25), encoded by nagA.
- D-Glucosamine 6-phosphate + H2O -> D-Fructose 6-phosphate + Ammonium in the cytosol. Glucosamine-6-phosphate deaminase (EC 3.5.99.6), encoded by nagB.
- N-Acetyl-D-mannosamine 6-phosphate <-> N-Acetyl-D-glucosamine 6-phosphate in the cytosol. N-acetylmannosamine 6-phosphate epimerase (EC 5.1.3.9), encoded by CKG22_RS00020.
- N-Acetylneuraminate -> N-Acetyl-D-mannosamine + Pyruvate in the cytosol. N-Acetylneuraminate lyase (EC 4.1.3.3), encoded by nanA.
- N-Acetyl-D-mannosamine + ATP -> N-Acetyl-D-mannosamine 6-phosphate + ADP + H+ in the cytosol. N-acetyl-D-mannosamine kinase (EC 2.7.1.60), encoded by CKG22_RS00025.
- Methanol + NAD+ <-> Formaldehyde + H+ + NADH in the cytosol. Alcohol dehydrogenase (methanol) (EC 1.1.1.244), encoded by CKG22_RS01735.
- D Arabinose <-> D-Ribulose in the cytosol. L-fucose isomerase (EC 5.3.1.3), encoded by mutS or fucI.
- L-Arabinose <-> L-Ribulose in the cytosol. L-arabinose isomerase (EC 5.3.1.4), encoded by CKG22_RS00180.
- ATP + L-Ribulose -> ADP + H+ + L-Ribulose 5-phosphate in the cytosol. L-ribulokinase (L-ribulose) (EC 2.7.1.16), encoded by CKG22_RS08275.
- L-Ribulose 5-phosphate <-> D-Xylulose 5-phosphate in the cytosol. L-ribulose-phosphate 4-epimerase (EC 5.1.3.4), encoded by CKG22_RS00960.
- L-ascorbate-6-phosphate + H2O -> 3-keto-L-gulonate-6-phosphate + H+ in the cytosol. L-ascorbate 6-phosphate lactonase (EC 3.1.1.-), encoded by ulaG.
- 3-keto-L-gulonate-6-phosphate + H+ -> CO2 + L-Xylulose 5-phosphate in the cytosol. 3-keto-L-gulonate 6-phosphate decarboxylase (EC 4.1.1.85), encoded by CKG22_RS00915.
- L-Xylulose 5-phosphate -> L-Ribulose 5-phosphate in the cytosol. L-xylulose 5-phosphate 3-epimerase (EC 5.1.3.22), encoded by CKG22_RS00960 or CKG22_RS00955.
- H2O + Cyclic diguanosine monophosphate -> H+ + 5-Phosphoguanylyl(3->5)guanosine in the cytosol. 3,5-cyclic-nucleotide phosphodiesterase, encoded by arcA.
- Diacetylchitobiose-6-phosphate + H2O -> N-Acetyl-D-glucosamine + N-Acetyl-D-glucosamine 6-phosphate in the cytosol. Diacetylchitobiose-6-phosphate hydrolase, no gene assigned.
- Dihydroxyacetone + Phosphoenolpyruvate -> Dihydroxyacetone phosphate + Pyruvate in the cytosol. Dihydroxyacetone phosphotransferase (EC 2.7.1.121), encoded by dhaK and dhaL and ptsI and ptsH and dhaM.
- L-Fuculose 1-phosphate <-> Dihydroxyacetone phosphate + L-Lactaldehyde in the cytosol. L-fuculose 1-phosphate aldolase (EC 4.1.2.17), encoded by CKG22_RS14110 or otnC.
- Glycerol 3-phosphate + NADP+ <-> Dihydroxyacetone phosphate + H+ + NADPH in the cytosol. Glycerol-3-phosphate dehydrogenase (NADP) (EC 1.1.1.94), encoded by gpsA.
- D-Tagatose 1,6-biphosphate <-> Dihydroxyacetone phosphate + Glyceraldehyde 3-phosphate in the cytosol. Tagatose-bisphosphate aldolase (EC 4.1.2.40), no gene assigned.
- H2O + L-Lactaldehyde + NAD+ -> 2 H+ + L-Lactate + NADH in the cytosol. Lactaldehyde dehydrogenase (EC 1.2.1.22), encoded by aldA.
- ATP + Deoxyribose -> 2-Deoxy-D-ribose 5-phosphate + ADP + H+ in the cytosol. Deoxyribokinase (EC 2.7.1.15), no gene assigned.
- 2-Deoxy-D-ribose 5-phosphate -> Acetaldehyde + Glyceraldehyde 3-phosphate in the cytosol. Deoxyribose-phosphate aldolase (EC 4.1.2.4), encoded by deoC.
- L-Fucose <-> L-fuculose in the cytosol. L-fucose isomerase (EC 5.3.1.3), encoded by fucI.
- ATP + L-fuculose -> ADP + L-Fuculose 1-phosphate + H+ in the cytosol. L-fuculokinase (EC 2.7.1.51), no gene assigned.
- H2O + Sucrose 6-phosphate -> D-Fructose + D-Glucose 6-phosphate in the cytosol. Beta-fructofuranosidase (EC 3.2.1.26), encoded by CKG22_RS12455.
- ATP + D-Fructose 1-phosphate -> ADP + D-Fructose 1,6-bisphosphate + H+ in the cytosol. Fructose-1-phosphate kinase (EC 2.7.1.56), encoded by fruK.
- Galactitol 1-phosphate + NAD+ <-> H+ + NADH + D-Tagatose 6-phosphate in the cytosol. Galactitol-1-phosphate dehydrogenase (EC 1.1.1.251, 1.1.1.), encoded by CKG22_RS00570.
- ATP + D-Tagatose 6-phosphate -> ADP + H+ + D-Tagatose 1,6-biphosphate in the cytosol. Phosphofructokinase (EC 2.7.1.56), encoded by fruK or pfkA.
- ATP + Glycerol -> ADP + Glycerol 3-phosphate + H+ in the cytosol. Glycerol kinase (EC 2.7.1.30), encoded by glpK.
- H+ + Hydroxypyruvate + NADH -> (R)-Glycerate + NAD+ in the cytosol. Hydroxypyruvate reductase (NADH) (EC 1.1.1.81), encoded by CKG22_RS03135.
- 2-Hydroxy-3-oxopropanoate + H+ + NADH <-> (R)-Glycerate + NAD+ in the cytosol. Tartronate semialdehyde reductase (EC 1.1.1.60), encoded by ltnD.
- Myo-Inositol + NADP+ <-> H+ + NADPH + 2-Inosose in the cytosol. Ketoinositol reductase, encoded by iolG.
- H2O + Lactose -> D-Galactose + D-Glucose in the cytosol. B-galactosidase (EC 3.2.1.23), encoded by CKG22_RS01925.
- ATP + D-Galactose <-> ADP + Alpha-D-Galactose 1-phosphate + H+ in the cytosol. Galactokinase (EC 2.7.1.6), encoded by galK.
- D-Mannonate + NAD+ <-> D-Fructuronate + H+ + NADH in the cytosol. Mannonate oxidoreductase (EC 1.1.1.57), no gene assigned.
- 2-Methylcitrate -> Cis-2-Methylaconitate + H2O in the cytosol. 2-methylcitrate dehydratase (EC 4.2.1.79), no gene assigned.
- Cis-2-Methylaconitate + H2O <-> Methylisocitrate in the cytosol. 2-methylisocitrate dehydratase (EC 4.2.1.99), encoded by acnB.
- D-Mannonate -> 2-Dehydro-3-deoxy-D-gluconate + H2O in the cytosol. D-mannonate hydrolyase (EC 4.2.1.8), encoded by uxuA.
- 2-Dehydro-3-deoxy-D-gluconate + ATP -> 2-Dehydro-3-deoxy-D-gluconate 6-phosphate + ADP + H+ in the cytosol. 2-dehydro-3-deoxygluconokinase (EC 2.7.1.45), encoded by CKG22_RS00545.
- 2-Oxobutanoate + CoA -> Formate + Propanoyl-CoA in the cytosol. 2-Oxobutanoate formate lyase (EC 2.3.1.54), encoded by pflB or grcA or (pflB and pflA) or (pflB and pflA and grcA).
- 2-Oxobutanoate + CoA + Ferredoxin (oxidized form 4:2) <-> CO2 + H+ + Propanoyl-CoA + Ferredoxin (reduced form 4:2) in the cytosol. Pyruvate synthase, no gene assigned.
- 3-Methyl-2-oxobutanoate + CoA + Ferredoxin (oxidized form 4:2) <-> CO2 + H+ + Isobutyryl-CoA + Ferredoxin (reduced form 4:2) in the cytosol. 3-methyl-2-oxobutanoate dehydrogenase (ferredoxin), no gene assigned.
- Phosphate + Propanoyl-CoA -> CoA + Propanoyl phosphate in the cytosol. Phosphate acetyltransferase (EC 2.3.1.8), encoded by pta.
- ADP + Propanoyl phosphate <-> ATP + Propionate (n-C3:0) in the cytosol. Propionate kinase (EC 2.7.2.15), no gene assigned.
- ATP + CoA + Propionate (n-C3:0) -> ADP + Phosphate + Propanoyl-CoA in the cytosol. Acetate-CoA ligase (ADP-forming) (EC 6.2.1.13), no gene assigned.
- 2-Phosphoglycolate + H2O -> Glycolate + Phosphate in the cytosol. Phosphoglycolate phosphatase (EC 3.1.3.18), encoded by CKG22_RS06785 or CKG22_RS01595.
- D-Mannose 1-phosphate <-> D-Mannose 6-phosphate in the cytosol. Phosphomannomutase (EC 5.4.2.8), encoded by CKG22_RS00380.
- H2O + Alpha-D-Ribose 5-phosphate -> Phosphate + D-Ribose in the periplasm. Ribose 5-phosphate phosphatase, encoded by aphA.
- ATP + D-Ribose -> ADP + H+ + Alpha-D-Ribose 5-phosphate in the cytosol. Ribokinase (EC 2.7.1.15), encoded by rbsK.
- H2O + Sucrose -> D-Fructose + D-Glucose in the cytosol. Sucrose hydrolyzing enzyme (EC 3.2.1.48), encoded by CKG22_RS12455.
- H2O + UDP-N-acetyl-D-galactosamine -> N-Acetyl-D-galactosamine 1-phosphate + 2 H+ + UMP in the periplasm. UDP-N-acetyl-D-galactosamine pyrophosphohydrolase (periplasm) (EC 3.6.1.45), encoded by ushA.
- H2O + UDP-N-acetyl-D-glucosamine -> N-Acetyl-D-glucosamine 1-phosphate + 2 H+ + UMP in the periplasm. UDP-N-acetyl-D-glucosamine pyrophosphohydrolase (periplasm) (EC 3.6.1.45), encoded by ushA.
- N-Acetyl-D-glucosamine 1-phosphate + H2O -> N-Acetyl-D-glucosamine + Phosphate in the periplasm. N-acetyl-D-glucosamine 1-phosphatase (periplasm) (EC 3.1.3.10), no gene assigned.
- H2O + UDPgalactose -> Alpha-D-Galactose 1-phosphate + 2 H+ + UMP in the periplasm. UDPgalactose pyrophosphohydrolase (EC 3.6.1.45), encoded by ushA.
- Alpha-D-Galactose 1-phosphate + H2O -> D-Galactose + Phosphate in the periplasm. D-galactose 1-phosphatase (EC 3.1.3.94), encoded by WP_015484129.1 or CKG22_RS14695.
- H2O + UDPglucose -> D-Glucose 1-phosphate + 2 H+ + UMP in the periplasm. UDPglucose pyrophosphohydrolase (EC 3.6.1.9), encoded by ushA.
- H2O + UDP-D-glucuronate -> D-Glucuronate 1-phosphate + 2 H+ + UMP in the periplasm. UDP-D-glucuronate pyrophosphohydrolase (periplasm), encoded by ushA.
- D-Xylose <-> D-Xylulose in the cytosol. Xylose isomerase (EC 5.3.1.5), encoded by xylA.
- ATP + D-Xylulose -> ADP + H+ + D-Xylulose 5-phosphate in the cytosol. Xylulokinase (EC 2.7.1.17), encoded by xylB.
- ATP + L-Xylulose -> ADP + H+ + L-Xylulose 5-phosphate in the cytosol. L-xylulokinase (EC 2.7.1.53), encoded by WP_006249004.1.